Regulon: Potri.012G133700 targets
Species: Populus trichocarpa
Database: PlantRegMap
Method: promoter motif matches that lie in conserved elements or pass the FunTFBS conservation filter

Targets with a functional binding site (FunTFBS) (19):
Potri.001G098600, Potri.001G151200, Potri.001G233000, Potri.001G272900, Potri.002G171400, Potri.003G116600, Potri.003G203100, Potri.005G071900, Potri.006G027400, Potri.006G078900, Potri.010G083400, Potri.012G029700, Potri.012G129700, Potri.012G132900, Potri.014G031200, Potri.014G185700, Potri.016G047800, Potri.019G050000, Potri.T141200

Targets with a motif in a conserved element (105):
Potri.005G194900, Potri.004G091400, Potri.004G217900, Potri.009G040300, Potri.016G120800, Potri.005G252800, Potri.002G009900, Potri.010G145000, Potri.005G121500, Potri.001G187000, Potri.004G159200, Potri.001G196400, Potri.007G017500, Potri.001G118100, Potri.004G141400, Potri.008G191600, Potri.008G224400, Potri.014G185400, Potri.018G080100, Potri.009G005900, Potri.002G150000, Potri.011G065900, Potri.005G118200, Potri.T006600, Potri.017G029500,
Potri.006G077200, Potri.005G132700, Potri.009G130100, Potri.014G031500, Potri.018G103800, Potri.006G280400, Potri.002G215100, Potri.005G132900, Potri.005G112300, Potri.014G186600, Potri.012G038500, Potri.006G216800, Potri.005G219600, Potri.003G218200, Potri.018G070900, Potri.T141000, Potri.002G081300, Potri.002G142300, Potri.007G058000, Potri.016G105000, Potri.001G146100, Potri.008G224500, Potri.001G152900, Potri.007G020300, Potri.015G069900,
Potri.002G121500, Potri.018G068400, Potri.008G149700, Potri.010G060300, Potri.006G054600, Potri.015G061600, Potri.005G208900, Potri.003G003500, Potri.010G056500, Potri.001G029600, Potri.007G038200, Potri.005G133100, Potri.015G064100, Potri.010G048900, Potri.002G220200, Potri.004G091200, Potri.T140800, Potri.T044400, Potri.008G223900, Potri.002G028500, Potri.001G316000, Potri.006G102600, Potri.008G171800, Potri.018G112800, Potri.005G142600,
Potri.019G101900, Potri.001G148700, Potri.010G117800, Potri.T006700, Potri.014G186000, Potri.010G174700, Potri.010G091500, Potri.005G248100, Potri.006G253100, Potri.008G221200, Potri.002G093100, Potri.007G089800, Potri.006G154500, Potri.008G224600, Potri.005G178300, Potri.013G067400, Potri.013G139100, Potri.002G008800, Potri.007G068700, Potri.003G083800, Potri.005G132500, Potri.004G220600, Potri.007G097900, Potri.010G057500, Potri.005G178100,
Potri.010G077900, Potri.018G080800, Potri.005G132800, Potri.005G132300, Potri.T140900
